XMP biosynthesis via de novo pathway in Candidatus Methylomirabilis lanthanidiphila

Class: Purine metabolism. Proteins placed by automatic annotation (unreviewed entries).

Sub-pathway: XMP from IMP
Step 1 of 1: IMP dehydrogenase (EC 1.1.1.205). Genes: guaB (MELA_00017, A0A564ZEH0)
  IMP + NAD(+) + H2O = XMP + NADH + H(+) [RHEA:11708]
